Lipid metabolism > glycerolipid metabolism > glycerolipid degradation > phospholipase activities > phospholipase A1 activities > phospholipase A1 (PA-PLA1)
Solanum lycopersicum, MapMan bin assignment (MapMan store resource 539)

Identifier: 5.2.10.2.1.2
Parent bin: Lipid metabolism > glycerolipid metabolism > glycerolipid degradation > phospholipase activities > phospholipase A1 activities

Genes assigned to this bin (1):
- LOC101268214 (phospholipase SGR2)
